A KEGG organism pathway
Organism: Agrobacterium tumefaciens H13-3 (Prokaryotes > Bacteria > Alphaproteobacteria > Agrobacterium)
Projected from a reference pathway through KEGG orthologs, so not all of it need apply to this organism.

[Reactions]
- Acetyl-CoA => Malonyl-CoA. ATP + Acetyl-CoA + HCO3- <=> ADP + Orthophosphate + Malonyl-CoA (R00742, EC 6.4.1.2). Catalysed by acetyl-CoA/propionyl-CoA/long-chain acyl-CoA carboxylase, biotin carboxylase, biotin carboxyl carrier protein: AGROH133_12460.
- Malonyl-CoA + Acyl-carrier protein => Malonyl-[acyl-carrier protein]. Malonyl-CoA + Acyl-carrier protein <=> CoA + Malonyl-[acyl-carrier protein] (R01626, EC 2.3.1.39). Catalysed by [acyl-carrier-protein] S-malonyltransferase: fabD (AGROH133_05213).
- Very-long-chain acyl-CoA => Very-long-chain alpha-carboxyacyl-CoA. ATP + Very-long-chain acyl-CoA + HCO3- <=> ADP + Orthophosphate + Very-long-chain alpha-carboxyacyl-CoA (R13256, EC 6.4.1.-). Catalysed by acetyl-CoA/propionyl-CoA/long-chain acyl-CoA carboxylase, biotin carboxylase, biotin carboxyl carrier protein: AGROH133_12460.
- Apo-[acyl-carrier protein] => Acyl-carrier protein. CoA + Apo-[acyl-carrier protein] <=> Adenosine 3',5'-bisphosphate + Acyl-carrier protein (R01625, EC 2.7.8.7). Catalysed by holo-[acyl-carrier protein] synthase: acpS (AGROH133_05025); enterobactin synthetase component D / holo-[acyl-carrier protein] synthase: AGROH133_13520.

[Other genes on the map]
- acpP (AGROH133_05215): Acyl carrier protein [K02078]
- AGROH133_10570: Acyl carrier protein [K02078]

Name of this pathway: Mycolic acid biosynthesis - Agrobacterium tumefaciens H13-3
KEGG pathway agr00074
Class: Metabolism > Lipid metabolism
